Dimethylallyl diphosphate biosynthesis in Spodoptera exigua

Class: Isoprenoid biosynthesis. Proteins placed by automatic annotation (unreviewed entries).

Sub-pathway: dimethylallyl diphosphate from isopentenyl diphosphate
Step 1 of 1: isopentenyl-diphosphate Delta-isomerase (EC 5.3.3.2). Genes: HW555_006892 (A0A835GH26), HW555_006893 (A0A835GHB2)
  isopentenyl diphosphate = dimethylallyl diphosphate [RHEA:23284]
